Methylglyoxal Metabolism in Halalkalibacillus halophilus DSM 18494
Subsystem of EMBL GEMs Halalkalibacillus halophilus DSM 18494, a genome-scale metabolic model of Halalkalibacillus halophilus DSM 18494. It holds 3 reactions and 6 genes.
The model file names no subsystems; reactions are grouped by the subsystem or pathway that their identifiers have in BiGG, VMH, KEGG or MetaCyc, so a group may be only a fragment of its pathway.

- H2O + (R)-S-Lactoylglutathione -> Reduced glutathione + H+ + D-Lactate in the cytosol. Hydroxyacylglutathione hydrolase (EC 3.1.2.6), encoded by WP_027963435.1 or WP_027963739.1 or WP_027964403.1.
- Dihydroxyacetone phosphate -> Methylglyoxal + Phosphate in the cytosol. Methylglyoxal synthase (EC 4.2.3.3), encoded by WP_027963358.1 or WP_027964083.1 (can also be spontaneous).
- H+ + Methylglyoxal + NADH -> D-Lactaldehyde + NAD+ in the cytosol. D-Lactaldehyde:NAD+ 1-oxidoreductase (EC 1.1.1.79), encoded by WP_027963938.1.

Genes: WP_027963435.1, WP_027963739.1, WP_027964403.1, WP_027963938.1, WP_027963358.1, WP_027964083.1